AGORA2 Paeniclostridium sordellii MGYG HGUT 00157: Arginine and proline metabolism
Organism: Paeniclostridium sordellii MGYG HGUT 00157
15 reactions and 25 genes.
Reactions are grouped by the subsystem they have in other AGORA2 strains.

1. 5-Aminopentanoate:lipoate oxidoreductase (cyclizing), EC 1.4.1.12, 1.21.4.1
   5-Aminopentanoate + Lipoate ⇌ dihydrolipoate + H+ + D-proline  (cytoplasm)
   Genes: Paeniclostridium_sordellii_MGYG_HGUT_00157__.RAST.CDS.989 or Paeniclostridium_sordellii_MGYG_HGUT_00157__.RAST.CDS.988 or Paeniclostridium_sordellii_MGYG_HGUT_00157__.RAST.CDS.986 or Paeniclostridium_sordellii_MGYG_HGUT_00157__.RAST.CDS.991 or Paeniclostridium_sordellii_MGYG_HGUT_00157__.RAST.CDS.987 or Paeniclostridium_sordellii_MGYG_HGUT_00157__.RAST.CDS.986 or Paeniclostridium_sordellii_MGYG_HGUT_00157__.RAST.CDS.987 or Paeniclostridium_sordellii_MGYG_HGUT_00157__.RAST.CDS.991

2. proline racemase, EC 5.1.1.4
   L-proline ⇌ D-proline  (cytoplasm)
   Genes: Paeniclostridium_sordellii_MGYG_HGUT_00157__.RAST.CDS.985

3. 5-deoxyadenosine nuclosidase
   5-Deoxyadenosine + H2O → 5-deoxyribose + Adenine  (cytoplasm)

4. Adenosylmethionine Decarboxylase, EC 4.1.1.50
   S-Adenosyl-L-methionine + H+ → S-Adenosylmethioninamine + CO2  (cytoplasm)
   Genes: Paeniclostridium_sordellii_MGYG_HGUT_00157__.RAST.CDS.309

5. Arginine deiminase, EC 3.5.3.6
   L-arginine + H2O → L-citrulline + Ammonium  (cytoplasm)
   Genes: Paeniclostridium_sordellii_MGYG_HGUT_00157__.RAST.CDS.318

6. arginine decarboxylase, EC 4.1.1.19
   L-arginine + H+ → agmatinium(2+) + CO2  (cytoplasm)
   Genes: Paeniclostridium_sordellii_MGYG_HGUT_00157__.RAST.CDS.310

7. agmatinase, EC 3.5.3.11
   agmatinium(2+) + H2O → Putrescine + Urea  (cytoplasm)
   Genes: Paeniclostridium_sordellii_MGYG_HGUT_00157__.RAST.CDS.307

8. Carbamate kinase, EC 2.7.2.2
   ATP + CO2 + Ammonium ⇌ ADP + Carbamoyl phosphate + 2 H+  (cytoplasm)
   Genes: Paeniclostridium_sordellii_MGYG_HGUT_00157__.RAST.CDS.316

9. L-Erythro-4-Hydroxyglutamate:2-Oxoglutarate Aminotransferase, EC 2.6.1.1
   2-Oxoglutarate + erythro-4-hydroxy-L-glutamate(1-) → 4-hydroxy-2-oxoglutarate(2-) + L-glutamate  (cytoplasm)
   Genes: Paeniclostridium_sordellii_MGYG_HGUT_00157__.RAST.CDS.1418 or Paeniclostridium_sordellii_MGYG_HGUT_00157__.RAST.CDS.735 or Paeniclostridium_sordellii_MGYG_HGUT_00157__.RAST.CDS.1618 or Paeniclostridium_sordellii_MGYG_HGUT_00157__.RAST.CDS.1055 or Paeniclostridium_sordellii_MGYG_HGUT_00157__.RAST.CDS.1035 or Paeniclostridium_sordellii_MGYG_HGUT_00157__.RAST.CDS.3208 or Paeniclostridium_sordellii_MGYG_HGUT_00157__.RAST.CDS.220 or Paeniclostridium_sordellii_MGYG_HGUT_00157__.RAST.CDS.1827 or Paeniclostridium_sordellii_MGYG_HGUT_00157__.RAST.CDS.2780

10. methylthioadenosine nucleosidase, EC 3.2.2.16
   5-Methylthioadenosine + H2O → 5-Methylthio-D-ribose + Adenine  (cytoplasm)
   Genes: (Paeniclostridium_sordellii_MGYG_HGUT_00157__.RAST.CDS.89 or Paeniclostridium_sordellii_MGYG_HGUT_00157__.RAST.CDS.2569 or Paeniclostridium_sordellii_MGYG_HGUT_00157__.RAST.CDS.1588) and (Paeniclostridium_sordellii_MGYG_HGUT_00157__.RAST.CDS.1588 or Paeniclostridium_sordellii_MGYG_HGUT_00157__.RAST.CDS.89 or Paeniclostridium_sordellii_MGYG_HGUT_00157__.RAST.CDS.2569)

11. ornithine cyclodeaminase, EC 4.3.1.12
   Ornithine → Ammonium + L-proline  (cytoplasm)
   Genes: Paeniclostridium_sordellii_MGYG_HGUT_00157__.RAST.CDS.2478

12. L-ProlineNADP+ 5-oxidoreductase, EC 1.5.1.2
   NADP+ + L-proline ⇌ 1-Pyrroline-5-carboxylate + 2 H+ + NADPH  (cytoplasm)
   Genes: Paeniclostridium_sordellii_MGYG_HGUT_00157__.RAST.CDS.1684

13. L-ProlineNAD+ 5-Oxidoreductase, EC 1.5.1.2, 1.5.99.8
   NAD+ + L-proline → 1-Pyrroline-5-carboxylate + 2 H+ + NADH  (cytoplasm)
   Genes: Paeniclostridium_sordellii_MGYG_HGUT_00157__.RAST.CDS.1684

14. Proline Dehydrogenase, EC 1.5.-.-, 1.5.99.8
   FAD + L-proline → 1-Pyrroline-5-carboxylate + FADH2 + H+  (cytoplasm)

15. Proline dehydrogenase (trans-4-Hydroxy-L-proline), EC 1.5.99.8
   trans-4-hydroxy-L-proline + FAD ⇌ L-1-Pyrroline-3-hydroxy-5-carboxylate + FADH2 + H+  (cytoplasm)

Genes: Paeniclostridium_sordellii_MGYG_HGUT_00157__.RAST.CDS.989, Paeniclostridium_sordellii_MGYG_HGUT_00157__.RAST.CDS.988, Paeniclostridium_sordellii_MGYG_HGUT_00157__.RAST.CDS.986, Paeniclostridium_sordellii_MGYG_HGUT_00157__.RAST.CDS.991, Paeniclostridium_sordellii_MGYG_HGUT_00157__.RAST.CDS.987, Paeniclostridium_sordellii_MGYG_HGUT_00157__.RAST.CDS.309, Paeniclostridium_sordellii_MGYG_HGUT_00157__.RAST.CDS.307, Paeniclostridium_sordellii_MGYG_HGUT_00157__.RAST.CDS.318, Paeniclostridium_sordellii_MGYG_HGUT_00157__.RAST.CDS.310, Paeniclostridium_sordellii_MGYG_HGUT_00157__.RAST.CDS.316, Paeniclostridium_sordellii_MGYG_HGUT_00157__.RAST.CDS.1418, Paeniclostridium_sordellii_MGYG_HGUT_00157__.RAST.CDS.735, Paeniclostridium_sordellii_MGYG_HGUT_00157__.RAST.CDS.1618, Paeniclostridium_sordellii_MGYG_HGUT_00157__.RAST.CDS.1055, Paeniclostridium_sordellii_MGYG_HGUT_00157__.RAST.CDS.1035, Paeniclostridium_sordellii_MGYG_HGUT_00157__.RAST.CDS.3208, Paeniclostridium_sordellii_MGYG_HGUT_00157__.RAST.CDS.220, Paeniclostridium_sordellii_MGYG_HGUT_00157__.RAST.CDS.1827, Paeniclostridium_sordellii_MGYG_HGUT_00157__.RAST.CDS.2780, Paeniclostridium_sordellii_MGYG_HGUT_00157__.RAST.CDS.89, Paeniclostridium_sordellii_MGYG_HGUT_00157__.RAST.CDS.2569, Paeniclostridium_sordellii_MGYG_HGUT_00157__.RAST.CDS.1588, Paeniclostridium_sordellii_MGYG_HGUT_00157__.RAST.CDS.2478, Paeniclostridium_sordellii_MGYG_HGUT_00157__.RAST.CDS.1684, Paeniclostridium_sordellii_MGYG_HGUT_00157__.RAST.CDS.985